Carbohydrate-active enzymes of one genome, by CAZy family (locus or protein name [GenBank protein]).
Glycoside Hydrolases (GH) in 18 proteins; GlycosylTransferases (GT) in 22 proteins; Polysaccharide Lyases (PL) in 1 proteins; Carbohydrate Esterases (CE) in 1 proteins; Carbohydrate-Binding Modules (CBM) in 6 proteins

GH1
  ACFDHS_04235 (LacG) [XHP49383.1]
GH2
  ACFDHS_01910 (UidA) [XHP48934.1]
GH3
  ACFDHS_01865 [XHP48925.1]
GH13
  ACFDHS_00215 (TreC) [XHP48617.1]
GH32
  ACFDHS_04940 [XHP49505.1]
GH73
  ACFDHS_09800 [XHP48136.1]
  ACFDHS_02655 [XHP49078.1]
  ACFDHS_01495 [XHP48854.1]
  ACFDHS_03745 [XHP49288.1]
  ACFDHS_05465 [XHP49605.1]
  ACFDHS_06125 [XHP49693.1]
GHnc
  ACFDHS_05200 [XHP49554.1]
  ACFDHS_02350 [XHP49019.1]
  ACFDHS_09900 [XHP48155.1]
  ACFDHS_08960 [XHP47976.1]
  ACFDHS_02885 [XHP49124.1]
  ACFDHS_01315 (AryK) [XHP48825.1]
GT2
  ACFDHS_09755 [XHP48127.1]
  ACFDHS_02680 [XHP49083.1]
  ACFDHS_02685 [XHP49084.1]
  ACFDHS_11275 [XHP48414.1]
GT4
  ACFDHS_03010 [XHP49149.1]
  ACFDHS_09725 [XHP48121.1]
  ACFDHS_01985 (GtfA) [XHP48947.1]
  ACFDHS_09765 [XHP48129.1]
  ACFDHS_03455 [XHP49234.1]
  ACFDHS_09750 [XHP48126.1]
  ACFDHS_07590 (BshA) [XHP47719.1]
  ACFDHS_02995 [XHP49146.1]
GT8
  ACFDHS_01990 (GtfB) [XHP48948.1]
GT26
  ACFDHS_11580 (TarA) [XHP48471.1]
GT28
  ACFDHS_10335 [XHP48234.1]
  ACFDHS_07750 [XHP47749.1]
GT51
  ACFDHS_06325 [XHP47480.1]
  ACFDHS_07630 [XHP47727.1]
  ACFDHS_05500 (SgtB) [XHP49611.1]
GT119
  ACFDHS_09430 (FtsW) [XHP48065.1]
  ACFDHS_04740 [XHP49472.1]
GTnc
  ACFDHS_11305 [XHP48420.1]
PL8
  ACFDHS_00540 [XHP48680.1]
CE9
  ACFDHS_05745 (NagA) [XHP49631.1]
CBM50
  ACFDHS_07490 [XHP47700.1]
  ACFDHS_01595 (SpA) [XHP48873.1]
  ACFDHS_11035 [XHP48366.1]
CBM50+CBM50
  ACFDHS_11460 [XHP48448.1]
CBM50+CBM50+CBM50
  ACFDHS_00270 [XHP48627.1]
CBM50+GHnc
  ACFDHS_04675 [XHP49459.1]

This is Staphylococcus hyicus SC362.